Myo-inositol degradation into acetyl-CoA in Oceanobacillus oncorhynchi

Class: Polyol metabolism. Proteins placed by automatic annotation (unreviewed entries).

Sub-pathway: acetyl-CoA from myo-inositol
Step 1 of 7: inositol 2-dehydrogenase (EC 1.1.1.18); D-chiro-inositol 1-dehydrogenase (EC 1.1.1.369). Genes: iolG_1 (BN997_01958, A0A0A1MR45), iolG_2 (BN997_01995, A0A0A1MR85)
  myo-inositol + NAD(+) = scyllo-inosose + NADH + H(+) [RHEA:16949]
  1D-chiro-inositol + NAD(+) = scyllo-inosine + NADH + H(+) [RHEA:25832]
Step 2 of 7: myo-inosose-2 dehydratase (EC 4.2.1.44). Genes: iolE_7 (BN997_01999, A0A0A1MT28)
  scyllo-inosose = 3D-3,5/4-trihydroxycyclohexane-1,2-dione + H2O [RHEA:14065]
Step 3 of 7: 3D-(3,5/4)-trihydroxycyclohexane-1,2-dione acylhydrolase (decyclizing) (EC 3.7.1.22). Genes: iolD_2 (BN997_02000, A0A0A1MR92)
  3D-3,5/4-trihydroxycyclohexane-1,2-dione + H2O = 5-deoxy-D-glucuronate + H(+) [RHEA:25836]
Step 4 of 7: 5-deoxy-glucuronate isomerase (EC 5.3.1.30). Genes: iolB_2 (BN997_02002, A0A0A1MR03)
  5-deoxy-D-glucuronate = 5-dehydro-2-deoxy-D-gluconate [RHEA:25840]
Step 5 of 7: 5-dehydro-2-deoxygluconokinase (EC 2.7.1.92). Genes: iolC (BN997_02001, A0A0A1MGB2)
  5-dehydro-2-deoxy-D-gluconate + ATP = 6-phospho-5-dehydro-2-deoxy-D-gluconate + ADP + H(+) [RHEA:13497]
Step 7 of 7: methylmalonate-semialdehyde dehydrogenase (CoA acylating) (EC 1.2.1.27). Genes: iolA_1 (BN997_02003, A0A0A1M9X7)
  2-methyl-3-oxopropanoate + NAD(+) + CoA + H2O = propanoyl-CoA + hydrogencarbonate + NADH + H(+) [RHEA:20804]
  3-oxopropanoate + NAD(+) + CoA + H2O = hydrogencarbonate + acetyl-CoA + NADH + H(+) [RHEA:76615]
Step 7 of 7: methylmalonate-semialdehyde dehydrogenase (CoA acylating) (EC 1.2.1.27). Genes: iolA_2 (BN997_02272, A0A0A1MU09), iolA_3 (BN997_03176, A0A0A1MWT5)
  3-oxopropanoate + NAD(+) + CoA + H2O = hydrogencarbonate + acetyl-CoA + NADH + H(+) [RHEA:76615]
  2-methyl-3-oxopropanoate + NAD(+) + CoA + H2O = propanoyl-CoA + hydrogencarbonate + NADH + H(+) [RHEA:20804]
